Organism: Halospina denitrificans. Proteins placed by automatic annotation (unreviewed entries).

Member: glycerol-3-phosphate dehydrogenase [NAD(P)(+)] (EC 1.1.1.94); glycerol-3-phosphate dehydrogenase (NAD(+)) (EC 1.1.1.8). Genes: gpsA (DES49_1478, A0A4R7JTN7)
  sn-glycerol 3-phosphate + NAD(+) = dihydroxyacetone phosphate + NADH + H(+) [RHEA:11092]
  sn-glycerol 3-phosphate + NADP(+) = dihydroxyacetone phosphate + NADPH + H(+) [RHEA:11096]

Pathway: glycerophospholipid metabolism (membrane lipid metabolism) in Halospina denitrificans.
